# Lysine degradation - Campylobacter rectus
KEGG pathway crx00310
Organism: Campylobacter rectus (Prokaryotes > Bacteria > Campylobacterota > Campylobacter)
Projected from a reference pathway through KEGG orthologs, so not all of it need apply to this organism.
Class: Metabolism > Amino acid metabolism

Reactions
* D-Lysine <=> 6-Amino-2-oxohexanoate. D-Lysine + 2-Oxo acid <=> 6-Amino-2-oxohexanoate + D-Amino acid (R02851, EC 2.6.1.21). Catalysed by D-alanine transaminase: CRECT_0986.
* 4-Trimethylammoniobutanal => 4-Trimethylammoniobutanoate. 4-Trimethylammoniobutanal + NAD+ + H2O <=> 4-Trimethylammoniobutanoate + NADH + H+ (R03283, EC 1.2.1.3). Catalysed by aldehyde dehydrogenase (NAD+): aldB (CRECT_2215).
